A KEGG organism pathway
Organism: Myotis lucifugus (little brown bat) (Eukaryotes > Animals > Mammals > Chiroptera)
Projected from a reference pathway through KEGG orthologs, so not all of it need apply to this organism.

Interactions and regulation (reference wiring, genes placed by orthology):
- Key: -> activation, -| inhibition, => induced expression, =| repressed expression, --- binding, -+- dissociation, ..> indirect effect, -/- lost interaction, ... state change.
- ATM phosphorylates BRCA1
- BRCA1 --- BRIP1; BARD1; RBBP8; PALB2; ABRAXAS1
- BRCA1 is linked to BRCA2 and SEM1 (relation type not given)
- RBBP8 --- MRE11
- BRIP1 --- TOPBP1
- BRCA2 --- SEM1
- PALB2 --- BRCA2
- RAD50 --- MRE11; RBBP8
- RAD50 is linked to NBN (relation type not given)
- BABAM1/102440895 [BABAM] --- BABAM2; BRCC3; ABRAXAS1
- BABAM1/102440895 [BABAM] is linked to UIMC1 (relation type not given)
- SYCP3 -| BRCA2

Genes:
- PNPT1 (102442197): polyribonucleotide nucleotidyltransferase 1, mitochondrial isoform X1 [K00962; EC 2.7.7.8]
- CDK1 (102440693): cyclin-dependent kinase 1 [K02087; EC 2.7.11.22, 2.7.11.23]
- CDK2 (102440300): cyclin-dependent kinase 2 isoform X1 [K02206; EC 2.7.11.22]
- MCM5 (102422290): LOW QUALITY PROTEIN: DNA replication licensing factor MCM5 [K02209; EC 5.6.2.3]
- MCM7 (102428518): DNA replication licensing factor MCM7 isoform X1 [K02210; EC 5.6.2.3]
- MCM4 (102442842): LOW QUALITY PROTEIN: DNA replication licensing factor MCM4 [K02212; EC 5.6.2.3]
- CHEK1 (102437641): serine/threonine-protein kinase Chk1 isoform X1 [K02216; EC 2.7.11.1]
- POLD1 (102428691): LOW QUALITY PROTEIN: DNA polymerase delta catalytic subunit [K02327; EC 2.7.7.7]
- POLD2 (102435922): DNA polymerase delta subunit 2 isoform X1 [K02328]
- MCM2 (102424407): DNA replication licensing factor MCM2 [K02540; EC 5.6.2.3]
- MCM3 (102428079): DNA replication licensing factor MCM3 [K02541; EC 5.6.2.3]
- MCM6 (102428933): DNA replication licensing factor MCM6 isoform X1 [K02542; EC 5.6.2.3]
- RAD1 (102423986): cell cycle checkpoint protein RAD1 isoform X1 [K02830; EC 3.1.11.2]
- SSBP1 (102422994): single-stranded DNA-binding protein, mitochondrial [K03111]
- TOP3B (102418389): DNA topoisomerase 3-beta-1 isoform X1 [K03165; EC 5.6.2.1]
- TOP3A (102440861): DNA topoisomerase 3-alpha isoform X1 [K03165; EC 5.6.2.1]
- POLD3 (102433503): DNA polymerase delta subunit 3 isoform X1 [K03504]
- POLD4 (102430884): DNA polymerase delta subunit 4 isoform X2 [K03505]
- TP53 (102431418): cellular tumor antigen p53 isoform X2 [K04451]
- RAD51 (102436269): DNA repair protein RAD51 homolog 1 [K04482]
- ATM (102440135): serine-protein kinase ATM isoform X1 [K04728; EC 2.7.11.1]
- ATR (102440870): serine/threonine-protein kinase ATR [K06640; EC 2.7.11.1]
- CHEK2 (111828035): serine/threonine-protein kinase Chk2 isoform X1 [K06641; EC 2.7.11.1]
- RAD17 (102423818): cell cycle checkpoint protein [K06662]
- RPA1 (102435762): replication protein A 70 kDa DNA-binding subunit isoform X1 [K07466]
- MLH1 (102431806): DNA mismatch repair protein Mlh1 isoform X1 [K08734]
- MSH6 (102429143): DNA mismatch repair protein Msh6 isoform X2 [K08737]
- BRCA2 (102430585): breast cancer type 2 susceptibility protein isoform X1 [K08775]
- MUS81 (102428421): crossover junction endonuclease MUS81 [K08991; EC 3.1.22.-]
- SLX4 (102425249): structure-specific endonuclease subunit SLX4 (BTB/POZ domain-containing protein 12) [K10484]
- 102437287: structure-specific endonuclease subunit SLX4 (BTB/POZ domain-containing protein 12) [K10484]
- UBE2N (102426236): ubiquitin-conjugating enzyme E2 N [K10580; EC 2.3.2.23]
- HERC2 (102429283): E3 ubiquitin-protein ligase HERC2 [K10595; EC 2.3.2.26]
- BRCA1 (102434930): breast cancer type 1 susceptibility protein isoform X1 [K10605; EC 2.3.2.27]
- RAD18 (102429758): E3 ubiquitin-protein ligase RAD18 isoform X2 [K10627; EC 2.3.2.27]
- RNF8 (102436835): E3 ubiquitin-protein ligase RNF8 isoform X1 [K10667; EC 2.3.2.27]
- BARD1 (102417021): BRCA1-associated RING domain protein 1 isoform X1 [K10683]
- TOPBP1 (102439815): topoisomerase (DNA) II binding protein 1 [K10728]
- RECQL4 (102418746): ATP-dependent DNA helicase Q4 [K10730; EC 5.6.2.4]
- RPA2 (102429523): replication protein A 32 kDa subunit [K10739]
- RPA3 (102441687): replication protein A 14 kDa subunit [K10740]
- RPA4 (102430268): LOW QUALITY PROTEIN: replication protein A 30 kDa subunit [K10741]
- DNA2 (102433462): DNA replication ATP-dependent helicase/nuclease DNA2 [K10742; EC 5.6.2.3, 3.1.-.-]
- EXO1 (102416926): exonuclease 1 [K10746; EC 3.1.-.-]
- 102429896: exonuclease 1 [K10746; EC 3.1.-.-]
- 102426172: DNA ligase 1 [K10747; EC 6.5.1.1, 6.5.1.6, 6.5.1.7]
- MRE11 (102416876): double-strand break repair protein MRE11 [K10865]
- RAD50 (102431092): DNA repair protein RAD50 [K10866; EC 3.6.-.-]
- NBN (102433219): nibrin [K10867]
- RAD51B (102432105): RAD51-like protein 1 [K10869]
- RAD51C (102436475): RAD51-like protein 2 [K10870]
- RAD51D (102417650): RAD51-like protein 3 [K10871]
- RAD52 (102427343): DNA repair and recombination protein RAD52 [K10873]
- RAD54L (102423912): DNA repair and recombination protein RAD54 and RAD54-like protein [K10875; EC 5.6.2.-]
- RAD54B (102422447): DNA repair and recombination protein RAD54B [K10877; EC 5.6.2.-]
- XRCC2 (102424972): DNA-repair protein XRCC2 [K10879]
- XRCC3 (102434251): DNA-repair protein XRCC3 [K10880]
- SEM1 (102421233): LOW QUALITY PROTEIN: 26S proteasome complex subunit SEM1 [K10881]
- FANCM (102430215): fanconi anemia group M protein [K10896]
- PALB2 (102441179): partner and localizer of BRCA2 [K10897]
- WRN (102434151): Werner syndrome ATP-dependent helicase isoform X1 [K10900; EC 5.6.2.4]
- BLM (102441081): Bloom syndrome protein isoform X1 [K10901; EC 5.6.2.4]
- RECQL5 (102424156): ATP-dependent DNA helicase Q5 isoform X1 [K10902; EC 5.6.2.4]
- 102423275: HUS1 checkpoint protein [K10903]
- ATRIP (102419912): ATR interacting protein [K10905]
- RMI1 (102428103): RecQ-mediated genome instability protein 1 [K10990]
- RAD9A (102430560): cell cycle checkpoint control protein RAD9A [K10994; EC 3.1.11.2]
- RTEL1 (102442425): regulator of telomere elongation helicase 1 isoform X2 [K11136; EC 5.6.2.3]
- 102417051: histone H2A type 1-like [K11251]
- 102417681: histone H2A type 1 [K11251]
- 102417800: histone H2A type 1 [K11251]
- 102418432: histone H2A type 1 [K11251]
- 102418533: histone H2A type 1 [K11251]
- 102418951: histone H2A type 1 [K11251]
- 102419271: histone H2A type 1-H [K11251]
- 102419677: histone H2A type 1 [K11251]
- 102421241: histone H2A type 1 [K11251]
- 102421340: histone H2AX [K11251]
- 102422450: histone H2A type 1-D isoform X1 [K11251]
- 102425000: core histone macro-H2A.1 isoform X5 [K11251]
- 102426513: histone H2A type 2-A [K11251]
- 102426790: histone H2A.V [K11251]
- 102426825: histone H2A type 2-C [K11251]
- 102428918: histone H2A-Bbd type 2/3-like [K11251]
- 102429724: histone H2A-Bbd type 2/3-like [K11251]
- 102435386: histone H2A.J [K11251]
- 102437107: histone H2A-Bbd type 2/3-like [K11251]
- 102439458: LOW QUALITY PROTEIN: core histone macro-H2A.2 [K11251]
- 102440307: histone H2A type 2-A-like [K11251]
- 102440574: histone H2A type 1-C-like [K11251]
- 102440620: histone H2A type 2-B [K11251]
- 102441181: histone H2A type 2-C-like [K11251]
- 102442325: histone H2A type 1 [K11251]
- 102442948: histone H2A type 1 [K11251]
- PDS5A (102418549): sister chromatid cohesion protein PDS5 homolog A isoform X1 [K11267]
- PDS5B (102435692): sister chromatid cohesion protein PDS5 homolog B isoform X2 [K11267]
- H1-2 (102417162): histone H1.2 [K11275]
- 102421541: histone H1.4-like [K11275]
- 102423054: histone H1.3 [K11275]
- 102424762: histone H1.0 [K11275]
- 102442637: LOW QUALITY PROTEIN: histone H1.5-like [K11275]
- H1-6 (102442747): histone H1t [K11275]
- BRCC3 (102431397): lys-63-specific deubiquitinase BRCC36 isoform X1 [K11864; EC 3.4.19.-]
- BABAM2 (102422512): BRISC and BRCA1-A complex member 2 isoform X1 [K12173]
- SLX1A (102435383): structure-specific endonuclease subunit SLX1 [K15078; EC 3.6.1.-]
- PIF1 (102422091): ATP-dependent DNA helicase PIF1 [K15255; EC 5.6.2.3]
- GEN1 (102430966): holliday junction resolvase GEN1/YEN1 [K15338; EC 3.1.-.-]
- BRIP1 (102418884): Fanconi anemia group J protein isoform X1 [K15362; EC 5.6.2.3]
- PIAS4 (102421244): E3 SUMO-protein ligase PIAS4 isoform X1 [K16065; EC 2.3.2.27]
- SYCP3 (102427696): LOW QUALITY PROTEIN: synaptonemal complex protein 3 [K19528]
- RBBP8 (102421599): DNA endonuclease RBBP8 [K20773; EC 3.1.-.-]
- ABRAXAS1 (102433221): BRCA1-A complex subunit Abraxas [K20774]
- UIMC1 (102418182): BRCA1-A complex subunit RAP80 [K20775]
- BABAM1 (102427673): LOW QUALITY PROTEIN: BRISC and BRCA1-A complex member 1 [K20776]
- 102440895: LOW QUALITY PROTEIN: BRISC and BRCA1-A complex member 1-like [K20776]
- RNF168 (102431274): E3 ubiquitin-protein ligase RNF168 [K20779; EC 2.3.2.31]
- MDC1 (102434882): mediator of DNA damage checkpoint protein 1 [K20780]
- TP53BP1 (102431169): tumor suppressor p53-binding protein 1 [K20915]
- NSMCE2 (102421746): E3 SUMO-protein ligase NSE2 [K22756; EC 2.3.2.-]
- FIGNL1 (102441593): fidgetin-like protein 1 [K22766; EC 5.6.2.-]
- SMC5 (102441394): structural maintenance of chromosomes protein 5 [K22803]
- SMC6 (102430644): structural maintenance of chromosomes protein 6 [K22804]
- SPIDR (102418738): DNA repair-scaffolding protein [K22806]
- NSMCE1 (102435910): non-structural maintenance of chromosomes element 1 homolog isoform X1 [K22817; EC 2.3.2.27]
- NSMCE3 (102423057): non-structural maintenance of chromosomes element 3 [K22823]
- NSMCE4A (102423266): non-structural maintenance of chromosomes element 4 [K22825]
- ZSWIM7 (102434124): zinc finger SWIM domain-containing protein 7 [K25770]

The pathway described above: Homologous recombination - Myotis lucifugus (little brown bat)
KEGG pathway mlf03440
Class: Genetic Information Processing > Replication and repair
